One subsystem of KBase model GCF_000017845.1, a genome-scale metabolic model of Crocosphaera subtropica ATCC 51142: 6 reactions and 7 genes.
The model file names no subsystems; reactions are grouped by the subsystem or pathway that their identifiers have in BiGG, VMH, KEGG or MetaCyc, so a group may be only a fragment of its pathway.

reaction | equation | compartment | EC | gene rule | PMID
dTTP:alpha-D-glucose-1-phosphate thymidylyltransferase | Glucose-1-phosphate + TTP <=> PPi + dTDPglucose | cytosol | 2.7.7.24 | CCE_RS12065 | -
dTDPglucose 4,6-hydro-lyase | dTDPglucose => H2O + dTDP-4-oxo-6-deoxy-D-glucose | cytosol | 4.2.1.46 | CCE_RS02970 | -
dTDP-4-dehydro-6-deoxy-D-glucose 3,5-epimerase | dTDP-4-oxo-6-deoxy-D-glucose <=> dTDP-4-oxo-L-rhamnose | cytosol | 5.1.3.13 | CCE_RS08180 | -
dTDP-6-deoxy-L-mannose:NADP+ 4-oxidoreductase | NADP + dTDP-rhamnose <=> NADPH + H+ + dTDP-4-oxo-L-rhamnose | cytosol | 1.1.1.133 | CCE_RS12060 and CCE_RS00735 | -
1D-myo-Inositol 3-phosphate phosphohydrolase | H2O + Inositol 3-phosphate => Phosphate + L-Inositol | cytosol | 3.1.3.25 | CCE_RS13180 | -
ATP:D-glucose 6-phosphotransferase | ATP + D-Glucose <=> ADP + H+ + D-glucose-6-phosphate | cytosol | 2.7.1.1, 2.7.1.2 | CCE_RS02855 | -

Genes: CCE_RS08180, CCE_RS02970, CCE_RS12065, CCE_RS13180, CCE_RS02855, CCE_RS12060, CCE_RS00735

Subsystem: Streptomycin biosynthesis